Organism: Strongyloides venezuelensis. Proteins placed by automatic annotation (unreviewed entries).

Sub-pathway: XMP from IMP
Step 1 of 1: IMP dehydrogenase (EC 1.1.1.205). Genes: A0A0K0FPY5
  IMP + NAD(+) + H2O = XMP + NADH + H(+) [RHEA:11708]

Pathway: XMP biosynthesis via de novo pathway (purine metabolism) in Strongyloides venezuelensis.
